Organism: Xenopus tropicalis

Ligands in cell-cell communication lists:
1. epo: listed by ConnectomeDB2025; inferred from the human pair; PMID 37168680

Receptor: crlf3